Organism: Asparagus officinalis
Source: MapMan bin assignment (PLAZA 5.0)

Genes assigned to this bin (3):
- evm.TU.AsparagusV1_03.3198.V1.1
- evm.TU.AsparagusV1_05.827.V1.1
- evm.TU.AsparagusV1_06.873.V1.1

MapMan bin: External stimuli response > gravity > sensing and signalling > signalling protein factor (ARG1)
Identifier: 26.3.1.7
Parent bin: External stimuli response > gravity > sensing and signalling
